A KEGG organism pathway
Organism: Bradyrhizobium lupini (Prokaryotes > Bacteria > Alphaproteobacteria > Bradyrhizobium)
Projected from a reference pathway through KEGG orthologs, so not all of it need apply to this organism.
Only part of this genome's gene assignments is listed here.

Genes
pnp (AB3L03_16900): polyribonucleotide nucleotidyltransferase [K00962; EC 2.7.7.8]
eno (AB3L03_36485): enolase 1/2/3 [K01689; EC 4.2.1.11]
rho (AB3L03_17635): transcription termination factor Rho [K03628]
recQ (AB3L03_19160): ATP-dependent DNA helicase RecQ [K03654; EC 5.6.2.4]
hfq (AB3L03_00075): host factor-I protein [K03666]
hfq (AB3L03_37660): host factor-I protein [K03666]
dnaK (AB3L03_17415): molecular chaperone DnaK [K04043]
groL (AB3L03_22360): chaperonin GroEL [K04077; EC 5.6.1.7]
groL (AB3L03_31735): chaperonin GroEL [K04077; EC 5.6.1.7]
AB3L03_01435: ribonuclease E/G [K08300; EC 3.1.26.12]
rnr (AB3L03_35125): ribonuclease R [K12573; EC 3.1.13.1]
ppk2 (AB3L03_33380): polyphosphate kinase [K22468; EC 2.7.4.34]

Name of this pathway: RNA degradation - Bradyrhizobium lupini
KEGG pathway blup03018
Class: Genetic Information Processing > Folding, sorting and degradation
